L-glutamate biosynthesis via GLT pathway in Brassica napus

Class: Amino-acid biosynthesis. Proteins placed by automatic annotation (unreviewed entries).

Sub-pathway: L-glutamate from 2-oxoglutarate and L-glutamine (NAD(+) route)
Step 1 of 1: glutamate synthase (NADH) (EC 1.4.1.14). Genes: BnaA03g12250D (GSBRNA2T00086695001, A0A078ICZ9)
  2 L-glutamate + NAD(+) = L-glutamine + 2-oxoglutarate + NADH + H(+) [RHEA:13753]
